Organism: Halorubrum lacusprofundi ATCC 49239, genome GCF_000022205.1 (Euryarchaeota); 10 of 11 orthologous groups of one pathway present.

- IlvA, Threonine deaminase (COG1171; EC 4.3.1.19): HLAC_RS01430 (WP_049933626.1, 420 aa), HLAC_RS01720 (WP_012659594.1, 403 aa)
  L-threonine = 2-oxobutanoate + NH4(+)
- IlvB, Acetolactate synthase large subunit (COG0028; EC 2.2.1.6): HLAC_RS04330 (WP_015909624.1, 608 aa), HLAC_RS07615 (WP_015910264.1, 582 aa)
  2 pyruvate + H(+) = (2S)-2-acetolactate + CO2
- IlvH, Acetolactate synthase small subunit (COG0440; EC 2.2.1.6): HLAC_RS04325 (WP_015909623.1, 239 aa)
  2 pyruvate + H(+) = (2S)-2-acetolactate + CO2
- IlvC, Ketol-acid reductoisomerase (COG0059; EC 1.1.1.86): HLAC_RS04320 (WP_015909622.1, 351 aa)
  (1) (2R)-2,3-dihydroxy-3-methylbutanoate + NADP(+) = (2S)-2-acetolactate + NADPH + H(+). (2) (2R,3R)-2,3-dihydroxy-3-methylpentanoate + NADP(+) = (S)-2-ethyl-2-hydroxy-3-oxobutanoate + NADPH + H(+)
- IlvD, Dihydroxyacid dehydratase (COG0129; EC 4.2.1.9): HLAC_RS06180 (WP_015909982.1, 595 aa)
  (2R)-2,3-dihydroxy-3-methylbutanoate = 3-methyl-2-oxobutanoate + H2O
- LeuA, Isopropylmalate synthase (COG0119; EC 2.3.3.13): HLAC_RS02920 (WP_012659823.1, 516 aa), HLAC_RS04335 (WP_170933350.1, 394 aa), HLAC_RS05445 (WP_015909843.1, 314 aa)
  3-methyl-2-oxobutanoate + acetyl-CoA + H2O = (2S)-2-isopropylmalate + CoA + H(+)
- LeuC, 3-isopropylmalate dehydratase large subunit (COG0065; EC 4.2.1.33): HLAC_RS04315 (WP_015909621.1, 473 aa), HLAC_RS05450 (WP_015909844.1, 437 aa)
  (2R,3S)-3-isopropylmalate = (2S)-2-isopropylmalate
- LeuD, 3-isopropylmalate dehydratase small subunit (COG0066; EC 4.2.1.33): HLAC_RS04310 (WP_015909620.1, 217 aa), HLAC_RS05455 (WP_015909845.1, 175 aa)
  (2R,3S)-3-isopropylmalate = (2S)-2-isopropylmalate
- IlvE, Branched-chain amino acid aminotransferase (COG0115; EC 2.6.1.42): HLAC_RS01740 (WP_049933131.1, 309 aa), HLAC_RS02290 (WP_012659698.1, 311 aa)
  L-leucine + 2-oxoglutarate = 4-methyl-2-oxopentanoate + L-glutamate
- AspB, Alanine aminotransferase (COG0436; EC 2.6.1.2): HLAC_RS04120 (WP_015909582.1, 384 aa), HLAC_RS04590 (WP_015909677.1, 367 aa), HLAC_RS06535 (WP_015910053.1, 380 aa), HLAC_RS06915 (WP_015910123.1, 373 aa), HLAC_RS07845 (WP_015910306.1, 382 aa), HLAC_RS17095 (WP_012660242.1, 381 aa)
  L-alanine + 2-oxoglutarate = pyruvate + L-glutamate
Not found in this genome: TyrB (COG1448)

Pathway or system: Isoleucine, leucine, valine biosynthesis.
